One subsystem of EMBL GEMs Pseudomonas thermotolerans DSM 14292, a genome-scale metabolic model of Pseudomonas thermotolerans DSM 14292: 41 reactions and 42 genes.
The model file names no subsystems; reactions are grouped by the subsystem or pathway that their identifiers have in BiGG, VMH, KEGG or MetaCyc, so a group may be only a fragment of its pathway.

1. Acetylornithine deacetylase, EC 3.5.1.16
   N2-Acetyl-L-ornithine + H2O → Acetate + Ornithine  (cytosol)
   Genes: WP_017938030.1 or WP_017938909.1

2. Ornithine carbamoyltransferase, EC 2.1.3.3
   Carbamoyl phosphate + Ornithine ⇌ L-Citrulline + H+ + Phosphate  (cytosol)
   Genes: WP_017937604.1 or WP_026146352.1

3. Argininosuccinate synthase, EC 6.3.4.5
   L-Aspartate + ATP + L-Citrulline → AMP + N(omega)-(L-Arginino)succinate + H+ + Diphosphate  (cytosol)
   Genes: WP_017937848.1

4. Argininosuccinate lyase, EC 4.3.2.1
   N(omega)-(L-Arginino)succinate ⇌ L-Arginine + Fumarate  (cytosol)
   Genes: WP_017939727.1

5. Arginine decarboxylase, EC 4.1.1.19
   L-Arginine + H+ → Agmatine + CO2  (cytosol)
   Genes: WP_017938426.1 or WP_026146263.1

6. L Arginine pyruvate transaminase, EC 2.6.1.84
   L-Arginine + Pyruvate ⇌ L-Alanine + 2-Oxoarginine  (cytosol)

7. Oxoarginine decarboxylase, EC 4.1.1.75
   H+ + 2-Oxoarginine → CO2 + 4-Guanidinobutanal  (cytosol)
   Genes: WP_017937673.1

8. 4 Guanidinobutanoate, EC 1.2.1.54
   H2O + NAD+ + 4-Guanidinobutanal → 2 H+ + NADH + 4 Guanidinobutanoate  (cytosol)
   Genes: WP_017939693.1

9. 4-Guanidinobutanoate amidinohydrolase, EC 3.5.3.7
   H2O + 4 Guanidinobutanoate → 4-Aminobutanoate + Urea  (cytosol)
   Genes: WP_017937676.1

10. 4-aminobutyrate transaminase, EC 2.6.1.19
   4-Aminobutanoate + 2-Oxoglutarate → L-Glutamate + Succinic semialdehyde  (cytosol)
   Genes: WP_017938159.1 or WP_017939464.1

11. N-acetylglutamate synthase, EC 2.3.1.1
   Acetyl-CoA + L-Glutamate → N-Acetyl-L-glutamate + CoA + H+  (cytosol)
   Genes: WP_017937230.1 or WP_017938908.1

12. Acetylglutamate kinase, EC 2.7.2.8
   N-Acetyl-L-glutamate + ATP → N-Acetyl-L-glutamyl 5-phosphate + ADP  (cytosol)
   Genes: WP_017939685.1

13. N-acetyl-g-glutamyl-phosphate reductase, EC 1.2.1.38
   N-Acetyl-L-glutamate 5-semialdehyde + NADP+ + Phosphate ⇌ N-Acetyl-L-glutamyl 5-phosphate + H+ + NADPH  (cytosol)
   Genes: WP_017939810.1

14. Acetylornithine transaminase, EC 2.6.1.11
   N2-Acetyl-L-ornithine + 2-Oxoglutarate ⇌ N-Acetyl-L-glutamate 5-semialdehyde + L-Glutamate  (cytosol)
   Genes: WP_017937730.1 or WP_017938249.1

15. N-acetylornithine deacetylase
   N-Acetyl-L-glutamate 5-semialdehyde + H2O → Acetate + L-Glutamate 5-semialdehyde  (cytosol)
   Genes: WP_017938030.1

16. L-glutamate 5-semialdehyde dehydratase (spontaneous)
   L-Glutamate 5-semialdehyde → 1-Pyrroline-5-carboxylate + H+ + H2O  (cytosol)
   Genes: none (spontaneous)

17. 1-pyrroline-5-carboxylate dehydrogenase, EC 1.5.1.12
   1-Pyrroline-5-carboxylate + 2 H2O + NAD+ → L-Glutamate + H+ + NADH  (cytosol)
   Genes: WP_017937723.1

18. Glutamate 5-kinase, EC 2.7.2.11
   ATP + L-Glutamate → ADP + L-Glutamate 5-phosphate  (cytosol)
   Genes: WP_017939098.1

19. Glutamate-5-semialdehyde dehydrogenase, EC 1.2.1.41
   L-Glutamate 5-phosphate + H+ + NADPH → L-Glutamate 5-semialdehyde + NADP+ + Phosphate  (cytosol)
   Genes: WP_017937518.1

20. 2-keto-4-methylthiobutyrate transamination, EC 2.6.1.5, 2.6.1.57
   L-Glutamate + 2-keto-4-methylthiobutyrate → 2-Oxoglutarate + L-Methionine  (cytosol)
   Genes: WP_026146646.1

21. Ornithine transaminase, EC 2.6.1.13
   2-Oxoglutarate + Ornithine → L-Glutamate + L-Glutamate 5-semialdehyde  (cytosol)
   Genes: WP_017938249.1

22. Putrescine Transaminase, EC 2.6.1.82
   2-Oxoglutarate + Putrescine → 4-Aminobutanal + L-Glutamate  (cytosol)

23. Aminobutyraldehyde dehydrogenase, EC 1.2.1.3
   4-Aminobutanal + H2O + NAD+ → 4-Aminobutanoate + 2 H+ + NADH  (cytosol)
   Genes: WP_017937745.1

24. Succinylornithine transaminase, EC 2.6.1.81
   2-Oxoglutarate + N2-Succinyl-L-ornithine → L-Glutamate + N2-Succinyl-L-glutamate 5-semialdehyde  (cytosol)
   Genes: WP_017937730.1

25. Succinylglutamic semialdehyde dehydrogenase, EC 1.2.1.71
   H2O + NAD+ + N2-Succinyl-L-glutamate 5-semialdehyde → 2 H+ + NADH + N2-Succinyl-L-glutamate  (cytosol)
   Genes: WP_017937733.1

26. Succinylglutamate desuccinylase, EC 3.5.1.96
   H2O + N2-Succinyl-L-glutamate → L-Glutamate + Succinate  (cytosol)
   Genes: WP_017937736.1

27. Pyrroline-5-carboxylate reductase, EC 1.5.1.2
   1-Pyrroline-5-carboxylate + 2 H+ + NADPH → NADP+ + L-Proline  (cytosol)
   Genes: WP_017938552.1

28. Proline dehydrogenase, EC 1.5.99.8
   FAD + L-Proline → 1-Pyrroline-5-carboxylate + FADH2 + H+  (cytosol)
   Genes: WP_017937723.1

29. Succinate-semialdehyde dehydrogenase (NAD), EC 1.2.1.24
   H2O + NAD+ + Succinic semialdehyde → 2 H+ + NADH + Succinate  (cytosol)
   Genes: WP_017938160.1 or WP_017938714.1 or WP_017940239.1

30. Succinate-semialdehyde dehydrogenase (NADP), EC 1.2.1.79
   H2O + NADP+ + Succinic semialdehyde → 2 H+ + NADPH + Succinate  (cytosol)
   Genes: WP_017936895.1 or WP_017938160.1 or WP_017940239.1

31. Arginine succinyltransferase, EC 2.3.1.109
   L-Arginine + Succinyl-CoA → CoA + H+ + N2-Succinyl-L-arginine  (cytosol)
   Genes: WP_017937731.1 and WP_017937732.1

32. Succinylarginine dihydrolase, EC 3.5.3.23
   2 H+ + 2 H2O + N2-Succinyl-L-arginine → CO2 + 2 Ammonium + N2-Succinyl-L-ornithine  (cytosol)
   Genes: WP_017937734.1

33. Ornithine Decarboxylase, EC 4.1.1.17
   H+ + Ornithine → CO2 + Putrescine  (cytosol)
   Genes: WP_017938625.1

34. Spermidine synthase, EC 2.5.1.16
   S-Adenosylmethioninamine + Putrescine → 5-Methylthioadenosine + H+ + Spermidine  (cytosol)
   Genes: WP_026146464.1

35. 5  methylthioadenosine phosphorylase, EC 2.4.2.28
   5-Methylthioadenosine + Phosphate → Adenine + 5-Methylthio-5-deoxy-D-ribose 1-phosphate  (cytosol)
   Genes: WP_017939220.1

36. 5-methylthioribose-1-phosphate isomerase, EC 5.3.1.23
   5-Methylthio-5-deoxy-D-ribose 1-phosphate ⇌ 5-Methylthio-5-deoxy-D-ribulose 1-phosphate  (cytosol)
   Genes: WP_026146608.1

37. 5-Methylthio-5-deoxy-D-ribulose 1-phosphate dehydratase, EC 4.2.1.109
   5-Methylthio-5-deoxy-D-ribulose 1-phosphate → H2O + 2,3-diketo-5-methylthio-1-phosphopentane  (cytosol)

38. 2,3-diketo-5-methylthio-1-phosphopentane degradation reaction
   3 H2O + 2 NAD+ + 2,3-diketo-5-methylthio-1-phosphopentane → Formate + 4 H+ + 2 NADH + Phosphate + 2-keto-4-methylthiobutyrate  (cytosol)

39. Adenosylmethionine decarboxylase, EC 4.1.1.50
   S-Adenosyl-L-methionine + H+ → S-Adenosylmethioninamine + CO2  (cytosol)

40. Aminopeptidase (pro-gly)
   H2O + L-Prolinylglycine → Glycine + L-Proline  (cytosol)
   Genes: WP_017937308.1 or WP_017938403.1

41. Carbamoyl-phosphate synthase (glutamine-hydrolysing), EC 6.3.5.5
   2 ATP + L-Glutamine + H2O + Bicarbonate → 2 ADP + Carbamoyl phosphate + L-Glutamate + 2 H+ + Phosphate  (cytosol)
   Genes: WP_017937468.1 and WP_017937469.1

Subsystem: Arginine and proline metabolism